# Solute transport > carrier-mediated transport > ZIP family > metal cation transporter (ZTP)

Organism: Setaria italica
Source: MapMan bin assignment (PLAZA 5.0)

Genes assigned to this bin (2):
- Seita.1G049500
- Seita.6G000700

Identifier: 24.2.11.4
Parent bin: Solute transport > carrier-mediated transport > ZIP family
